Organism: Devosia insulae DS-56. Proteins placed by automatic annotation (unreviewed entries).

Sub-pathway: FMN from riboflavin (ATP route)
Step 1 of 1: riboflavin kinase (EC 2.7.1.26); FAD synthase (EC 2.7.7.2). Genes: VW23_012965 (A0A1E5XUC8)
  riboflavin + ATP = FMN + ADP + H(+) [RHEA:14357]
  FMN + ATP + H(+) = FAD + diphosphate [RHEA:17237]

Pathway: FMN biosynthesis (cofactor biosynthesis) in Devosia insulae DS-56.
